# Aminoacyl-tRNA biosynthesis - Athalassotoga saccharophila
KEGG pathway asac00970
Organism: Athalassotoga saccharophila (Prokaryotes > Bacteria > Thermotogota > Athalassotoga)
The steps and any description are KEGG's general ones. This genome's genes are matched to them by orthology.
Class: Genetic Information Processing > Translation

[Reactions]
- L-Asparaginyl-tRNA(Asn) => L-Aspartyl-tRNA(Asn). L-Asparaginyl-tRNA(Asn) + L-Glutamate + Orthophosphate + ADP <=> L-Aspartyl-tRNA(Asn) + L-Glutamine + ATP + H2O (R04212, EC 6.3.5.6). Catalysed by aspartyl-tRNA(Asn)/glutamyl-tRNA(Gln) amidotransferase subunit A: ATHSA_1440; aspartyl-tRNA(Asn)/glutamyl-tRNA(Gln) amidotransferase subunit B: ATHSA_1441; aspartyl-tRNA(Asn)/glutamyl-tRNA(Gln) amidotransferase subunit C: ATHSA_0268.
- L-Glutamate => L-Glutamyl-tRNA(Gln). ATP + L-Glutamate + tRNA(Gln) <=> AMP + Diphosphate + L-Glutamyl-tRNA(Gln) (R03651, EC 6.1.1.24). Catalysed by nondiscriminating glutamyl-tRNA synthetase: ATHSA_0683, ATHSA_1884.
- Glutaminyl-tRNA => L-Glutamyl-tRNA(Gln). Glutaminyl-tRNA + L-Glutamate + Orthophosphate + ADP <=> L-Glutamyl-tRNA(Gln) + L-Glutamine + ATP + H2O (R03905, EC 6.3.5.7). Catalysed by aspartyl-tRNA(Asn)/glutamyl-tRNA(Gln) amidotransferase subunit A: ATHSA_1440; aspartyl-tRNA(Asn)/glutamyl-tRNA(Gln) amidotransferase subunit B: ATHSA_1441; aspartyl-tRNA(Asn)/glutamyl-tRNA(Gln) amidotransferase subunit C: ATHSA_0268.
- L-Glutamate => L-Glutamyl-tRNA(Glu). tRNA(Glu) + L-Glutamate + ATP <=> L-Glutamyl-tRNA(Glu) + Diphosphate + AMP (R05578, EC 6.1.1.17, 6.1.1.24). Catalysed by glutamyl-tRNA synthetase: ATHSA_1884; nondiscriminating glutamyl-tRNA synthetase: ATHSA_0683, ATHSA_1884.

[Other genes on the map]
- ATHSA_0537: tRNA-Ala [K14218]
- ATHSA_0627: tRNA-Ala [K14218]
- ATHSA_1116: tRNA-Ala [K14218]
- ATHSA_1956: tRNA-Ala [K14218]
- ATHSA_0390: tRNA-Arg [K14219]
- ATHSA_0392: tRNA-Arg [K14219]
- ATHSA_0498: tRNA-Arg [K14219]
- ATHSA_1415: tRNA-Arg [K14219]
- ATHSA_1858: tRNA-Arg [K14219]
- ATHSA_1191: tRNA-Asn [K14220]
- ATHSA_1206: tRNA-Asp [K14221]
- ATHSA_1181: tRNA-Cys [K14222]
- ATHSA_1508: tRNA-Gln [K14223]
- ATHSA_1842: tRNA-Gln [K14223]
- ATHSA_1208: tRNA-Glu [K14224]
- ATHSA_1242: tRNA-Glu [K14224]
- ATHSA_0290: tRNA-Gly [K14225]
- ATHSA_0868: tRNA-Gly [K14225]
- ATHSA_1395: tRNA-Gly [K14225]
- ATHSA_0391: tRNA-His [K14226]
- ATHSA_0536: tRNA-Ile [K14227]
- ATHSA_1957: tRNA-Ile [K14227]
- ATHSA_0534: tRNA-Leu [K14228]
- ATHSA_0639: tRNA-Leu [K14228]
- ATHSA_0717: tRNA-Leu [K14228]
- ATHSA_0869: tRNA-Leu [K14228]
- ATHSA_1187: tRNA-Leu [K14228]
- ATHSA_0870: tRNA-Lys [K14229]
- ATHSA_0974: tRNA-Lys [K14229]
- ATHSA_0532: tRNA-Met [K14230]
- ATHSA_0533: tRNA-Met [K14230]
- ATHSA_0795: tRNA-Met [K14230]
- ATHSA_1205: tRNA-Phe [K14231]
- ATHSA_0035: tRNA-Pro [K14232]
- ATHSA_0410: tRNA-Pro [K14232]
- ATHSA_1188: tRNA-Pro [K14232]
- ATHSA_0553: tRNA-Ser [K14233]
- ATHSA_0794: tRNA-Ser [K14233]
- ATHSA_1414: tRNA-Ser [K14233]
- ATHSA_1857: tRNA-Ser [K14233]
- ATHSA_0598: tRNA-Thr [K14234]
- ATHSA_0867: tRNA-Thr [K14234]
- ATHSA_1261: tRNA-Thr [K14234]
- ATHSA_0601: tRNA-Trp [K14235]
- ATHSA_0599: tRNA-Tyr [K14236]
- ATHSA_0829: tRNA-Val [K14237]
- ATHSA_1207: tRNA-Val [K14237]
- ATHSA_1494: tRNA-Val [K14237]
